Urea cycle in Epicoccum nigrum

Class: Nitrogen metabolism. Proteins placed by automatic annotation (unreviewed entries).

Sub-pathway: L-ornithine and urea from L-arginine
Step 1 of 1: arginase (EC 3.5.3.1). Genes: B5807_10983 (A0A1Y2LJR6)
  L-arginine + H2O = urea + L-ornithine [RHEA:20569]
